Lanosterol biosynthesis in Kalmanozyma brasiliensis GHG001

Class: Terpene metabolism. Proteins placed by automatic annotation (unreviewed entries).

Sub-pathway: lanosterol from farnesyl diphosphate
Step 1 of 3: squalene synthase (EC 2.5.1.21). Genes: PSEUBRA_SCAF11g01131 (V5EV55)
  2 (2E,6E)-farnesyl diphosphate + NADPH + H(+) = squalene + 2 diphosphate + NADP(+) [RHEA:32295]
  2 (2E,6E)-farnesyl diphosphate + NADH + H(+) = squalene + 2 diphosphate + NAD(+) [RHEA:32299]
Step 2 of 3: squalene monooxygenase (EC 1.14.14.17). Genes: PSEUBRA_SCAF4g05052 (V5EUT2)
  squalene + reduced [NADPH--hemoprotein reductase] + O2 = (S)-2,3-epoxysqualene + oxidized [NADPH--hemoprotein reductase] + H2O + H(+) [RHEA:25282]
